Flavin Biosynthesis (SMP0466701)

Organism: Haemophilus haemolyticus M19501
Category: Metabolite Pathway / Metabolic
Propagated by homology from SMP0001985

Description:
The process of flavin biosynthesis starts with GTP being metabolized by interacting with 3 molecules of water through a GTP cyclohydrolase resulting in a release of formic acid, a pyrophosphate, two hydrog ions and 2,5-diamino-6-(5-phospho-D-ribosylamino)pyrimidin-4(3H)-one or 2,5-Diamino-6-hydroxy-4-(5-phosphoribosylamino)pyrimidine. Either of these compounds interacts with a water molecule and a hydrogen ion through a fused diaminohydroxyphosphoribosylaminopyrimidine deaminase / 5-amino-6-(5-phosphoribosylamino)uracil reductase resulting in an ammonium and 5-amino-6-(5-phospho-D-ribosylamino)uracil. This compound then interacts with a hydrogen ion through a NADPH dependent fused diaminohydroxyphosphoribosylaminopyrimidine deaminase / 5-amino-6-(5-phosphoribosylamino)uracil reductase resulting in the release of a NADP and a 5-amino-6-(5-phospho-D-ribitylamino)uracil. This compound then interacts with a water molecule through a 5-amino-6-(5-phospho-D-ribitylamino)uracil phosphatase resulting in a release of a phosphate, and a 5-amino-6-(D-ribitylamino)uracil. D-ribulose 5-phosphate interacts with a3,4-dihydroxy-2-butanone 4-phosphate synthase resulting in the release of formic acid, a hydrogen ion and 1-deoxy-L-glycero-tetrulose 4-phosphate. A 5-amino-6-(D-ribitylamino)uracil and 1-deoxy-L-glycero-tetrulose 4-phosphate interact through a 6,7-dimethyl-8-ribityllumazine synthase resulting in the release of 2 water molecules, a phosphate, a hydrogen ion and a 6,7-dimethyl-8-(1-D-ribityl)lumazine. The latter compound then interacts with a hydrogen ion through a riboflavin synthase resulting in the release of a riboflavin and a 5-amino-6-(d-ribitylamino)uracil. The riboflavin is then phosphorylated through an ATP dependent riboflavin kinase resulting in the release of a ADP, a hydrogen ion and a FLAVIN MONONUCLEOTIDE. The flavin mononucleotide interad with a hydrogen ion and an ATP through the riboflavin kinase resulting in the release of a pyrophosphate and Flavin Adenine dinucleotide. This compound is then exported into the periplasm through a FMN/FAD exporter.

Reactions among these elements:
1. D-Ribulose 5-phosphate => Formic acid + Hydrogen Ion + 1-Deoxy-L-glycero-tetrulose 4-phosphate; catalyst: 3,4-dihydroxy-2-butanone 4-phosphate synthase
2. 6,7-Dimethyl-8-(1-D-ribityl)lumazine + Hydrogen Ion => Riboflavin + 5-Amino-6-ribitylamino uracil; catalyst: riboflavin synthase
3. 5-Amino-6-ribitylamino uracil + 3,4-Dihydroxy-2-butanone-4-P => 6,7-Dimethyl-8-(1-D-ribityl)lumazine + 2 Water + Phosphate; catalyst: riboflavin synthase

Proteins:
Transporter; GTP cyclohydrolase 1; Riboflavin biosynthesis protein ribD; riboflavin synthase; 3,4-dihydroxy-2-butanone 4-phosphate synthase; Reductase; Succinate--CoA ligase [ADP-forming] subunit beta

Genes in the diagram:
hmrM, folE, ribD, GG9_0952, ribE, ribF, ribB

Compounds and other labels in the diagram:
1-Deoxy-L-glycero-tetrulose 4-phosphate; 2,5-Diamino-6-(5'-phosphoribosylamino)-4-pyrimidineone; 2,5-Diamino-6-hydroxy-4-(5-phosphoribosylamino)pyrimidine; 3,4-Dihydroxy-2-butanone-4-P; 4Fe-4S; 5-Amino-6-(5'-phosphoribitylamino)uracil; 5-Amino-6-(5'-phosphoribosylamino)uracil; 5-Amino-6-ribitylamino uracil; 6,7-Dimethyl-8-(1-D-ribityl)lumazine; Adenosine diphosphate; Adenosine triphosphate; Ammonium; D-Ribulose 5-phosphate; FAD; Flavin Mononucleotide; Formic acid; Guanosine triphosphate; Hydrogen Ion; Magnesium; NADP; NADPH; Phosphate; Protein; Pyrophosphate; Riboflavin; Riboflavin reduced; Siroheme; Water